Phosphatidylserine biosynthesis in Anopheles coluzzii

Class: Phospholipid metabolism. Proteins placed by automatic annotation (unreviewed entries).

Member: L-serine-phosphatidylethanolamine phosphatidyltransferase (EC 2.7.8.29). Genes: ACON012146 (A0A6E8W4F7)
  a 1,2-diacyl-sn-glycero-3-phosphoethanolamine + L-serine = a 1,2-diacyl-sn-glycero-3-phospho-L-serine + ethanolamine [RHEA:27606]
